DNA replication in Pararhodobacter aggregans

Class: Genetic information processing. Proteins placed by automatic annotation (unreviewed entries).

Member: ribonucleoside-diphosphate reductase (EC 1.17.4.1). Genes: DDE23_04970 (A0A2T7UV14), nrdF (DDE23_04975, A0A2T7UV23)
  a 2'-deoxyribonucleoside 5'-diphosphate + [thioredoxin]-disulfide + H2O = a ribonucleoside 5'-diphosphate + [thioredoxin]-dithiol [RHEA:23252]
